Betalain biosynthesis - Phaseolus vulgaris (common bean)
KEGG pathway pvu00965
Organism: Phaseolus vulgaris (common bean) (Eukaryotes > Plants > Eudicots > Pea family)
The steps and any description are KEGG's general ones. This genome's genes are matched to them by orthology.
Class: Metabolism > Biosynthesis of other secondary metabolites

Betalains are water-soluble nitrogen-containing pigments that are present in plants belonging to the order Caryophyllales (such as cactus and amaranth families) and in higher fungi. They contain betalamic acid as the chromophore and are classified into two types: betacyanins and betaxanthins. Betacyanins contain a cyclo-DOPA residue and exhibit red/violet coloration, while betaxanthins contain different amino acids or amino side chains and exhibit a yellow/orange coloration. The condensation of betalamic acid with amino acids (including cyclo-DOPA or amines) in plants is a spontaneous reaction, not an enzyme-catalyzed reaction.

## Reactions
- 3,4-Dihydroxy-L-phenylalanine => 4,5-seco-Dopa. 3,4-Dihydroxy-L-phenylalanine + Oxygen <=> 4,5-seco-Dopa (R08836, EC 1.13.11.-). Catalysed by 4,5-DOPA dioxygenase extradiol: 137805853, 137837776, 137837777.
- 3,4-Dihydroxy-L-phenylalanine => Dopamine. 3,4-Dihydroxy-L-phenylalanine <=> Dopamine + CO2 (R02080, EC 4.1.1.28). Catalysed by aromatic-L-amino-acid/L-tryptophan decarboxylase: AAS (137814336), 137832051.

## Compounds on the reference map, across all species
L-Tyrosine; 3,4-Dihydroxy-L-phenylalanine; Dopamine; 3-Methoxytyramine; 2-Carboxy-2,3-dihydro-5,6-dihydroxyindole; Amaranthin; Betalamic acid; Betanidin; Betanin; Celosianin II; Dopaxanthin; Gomphrenin-I; Lampranthin II; Miraxanthin-V; Portulacaxanthin II; cyclo-Dopa 5-O-glucoside; cyclo-Dopa-glucuronylglucoside; Dopaxanthin quinone; 3-Methoxytyramine-betaxanthin; Dopamine quinone; 2-Descarboxy-cyclo-dopa; 2-Descarboxy-betanidin; 4,5-seco-Dopa

## Related pathways
- Phenylalanine, tyrosine and tryptophan biosynthesis
